Chromatin organisation > nucleosome remodeling > SWI/SNF chromatin remodeling complexes > BAF-type modules > component BRD
Arabidopsis thaliana, MapMan bin assignment (PLAZA 5.0)

Identifier: 12.4.1.2.2
Parent bin: Chromatin organisation > nucleosome remodeling > SWI/SNF chromatin remodeling complexes > BAF-type modules

Genes assigned to this bin (3):
- AT5G55040 (DNA-binding bromodomain-containing protein)
- AT1G76380 (DNA-binding bromodomain-containing protein)
- AT1G20670 (DNA-binding bromodomain-containing protein)
